WALNUT_00004560 targets
Juglans regia, PlantRegMap

Method: promoter scan with the factor's binding motif, no further support

Genes with the motif in their promoter (1686):
WALNUT_00000008, WALNUT_00000037, WALNUT_00000056, WALNUT_00000062, WALNUT_00000106, WALNUT_00000131, WALNUT_00000137, WALNUT_00000145, WALNUT_00000173, WALNUT_00000176, WALNUT_00000195, WALNUT_00000258, WALNUT_00000297, WALNUT_00000311, WALNUT_00000326, WALNUT_00000335, WALNUT_00000339, WALNUT_00000358, WALNUT_00000367, WALNUT_00000397, WALNUT_00000403, WALNUT_00000443, WALNUT_00000450, WALNUT_00000468, WALNUT_00000499,
WALNUT_00000529, WALNUT_00000550, WALNUT_00000569, WALNUT_00000590, WALNUT_00000633, WALNUT_00000656, WALNUT_00000669, WALNUT_00000751, WALNUT_00000773, WALNUT_00000774, WALNUT_00000820, WALNUT_00000827, WALNUT_00000833, WALNUT_00000839, WALNUT_00000905, WALNUT_00000914, WALNUT_00000934, WALNUT_00000964, WALNUT_00000966, WALNUT_00000975, WALNUT_00000981, WALNUT_00000989, WALNUT_00001006, WALNUT_00001082, WALNUT_00001095,
WALNUT_00001096, WALNUT_00001123, WALNUT_00001144, WALNUT_00001149, WALNUT_00001156, WALNUT_00001157, WALNUT_00001158, WALNUT_00001168, WALNUT_00001190, WALNUT_00001204, WALNUT_00001229, WALNUT_00001243, WALNUT_00001253, WALNUT_00001260, WALNUT_00001274, WALNUT_00001295, WALNUT_00001333, WALNUT_00001344, WALNUT_00001346, WALNUT_00001418, WALNUT_00001434, WALNUT_00001445, WALNUT_00001466, WALNUT_00001474, WALNUT_00001478,
WALNUT_00001481, WALNUT_00001489, WALNUT_00001513, WALNUT_00001527, WALNUT_00001530, WALNUT_00001534, WALNUT_00001540, WALNUT_00001565, WALNUT_00001567, WALNUT_00001581, WALNUT_00001614, WALNUT_00001620, WALNUT_00001624, WALNUT_00001625, WALNUT_00001631, WALNUT_00001720, WALNUT_00001748, WALNUT_00001819, WALNUT_00001827, WALNUT_00001835, WALNUT_00001860, WALNUT_00001900, WALNUT_00001941, WALNUT_00001942, WALNUT_00001963,
WALNUT_00001993, WALNUT_00002015, WALNUT_00002036, WALNUT_00002041, WALNUT_00002092, WALNUT_00002128, WALNUT_00002132, WALNUT_00002159, WALNUT_00002173, WALNUT_00002176, WALNUT_00002185, WALNUT_00002210, WALNUT_00002234, WALNUT_00002237, WALNUT_00002251, WALNUT_00002288, WALNUT_00002338, WALNUT_00002340, WALNUT_00002363, WALNUT_00002416, WALNUT_00002417, WALNUT_00002537, WALNUT_00002550, WALNUT_00002583, WALNUT_00002620,
WALNUT_00002639, WALNUT_00002694, WALNUT_00002700, WALNUT_00002839, WALNUT_00002850, WALNUT_00002851, WALNUT_00002891, WALNUT_00002898, WALNUT_00002907, WALNUT_00002915, WALNUT_00002921, WALNUT_00002985, WALNUT_00003022, WALNUT_00003060, WALNUT_00003118, WALNUT_00003132, WALNUT_00003163, WALNUT_00003165, WALNUT_00003185, WALNUT_00003194, WALNUT_00003195, WALNUT_00003197, WALNUT_00003220, WALNUT_00003232, WALNUT_00003261,
WALNUT_00003279, WALNUT_00003284, WALNUT_00003293, WALNUT_00003298, WALNUT_00003309, WALNUT_00003318, WALNUT_00003325, WALNUT_00003326, WALNUT_00003346, WALNUT_00003365, WALNUT_00003416, WALNUT_00003448, WALNUT_00003468, WALNUT_00003484, WALNUT_00003527, WALNUT_00003578, WALNUT_00003611, WALNUT_00003613, WALNUT_00003654, WALNUT_00003681, WALNUT_00003699, WALNUT_00003703, WALNUT_00003721, WALNUT_00003738, WALNUT_00003749,
WALNUT_00003763, WALNUT_00003769, WALNUT_00003771, WALNUT_00003779, WALNUT_00003782, WALNUT_00003862, WALNUT_00003883, WALNUT_00003907, WALNUT_00003926, WALNUT_00003928, WALNUT_00003945, WALNUT_00003967, WALNUT_00003972, WALNUT_00003974, WALNUT_00003996, WALNUT_00004005, WALNUT_00004007, WALNUT_00004028, WALNUT_00004029, WALNUT_00004045, WALNUT_00004048, WALNUT_00004049, WALNUT_00004052, WALNUT_00004070, WALNUT_00004071,
WALNUT_00004092, WALNUT_00004125, WALNUT_00004131, WALNUT_00004136, WALNUT_00004142, WALNUT_00004160, WALNUT_00004167, WALNUT_00004169, WALNUT_00004175, WALNUT_00004193, WALNUT_00004286, WALNUT_00004312, WALNUT_00004334, WALNUT_00004356, WALNUT_00004373, WALNUT_00004384, WALNUT_00004421, WALNUT_00004426, WALNUT_00004438, WALNUT_00004459, WALNUT_00004475, WALNUT_00004496, WALNUT_00004512, WALNUT_00004528, WALNUT_00004529,
WALNUT_00004537, WALNUT_00004557, WALNUT_00004564, WALNUT_00004568, WALNUT_00004573, WALNUT_00004579, WALNUT_00004597, WALNUT_00004600, WALNUT_00004602, WALNUT_00004616, WALNUT_00004620, WALNUT_00004648, WALNUT_00004663, WALNUT_00004680, WALNUT_00004711, WALNUT_00004721, WALNUT_00004746, WALNUT_00004784, WALNUT_00004785, WALNUT_00004787, WALNUT_00004788, WALNUT_00004790, WALNUT_00004818, WALNUT_00004829, WALNUT_00004832,
WALNUT_00004833, WALNUT_00004846, WALNUT_00004855, WALNUT_00004879, WALNUT_00004906, WALNUT_00004948, WALNUT_00004958, WALNUT_00004962, WALNUT_00004968, WALNUT_00004979, WALNUT_00004983, WALNUT_00004984, WALNUT_00004999, WALNUT_00005002, WALNUT_00005007, WALNUT_00005021, WALNUT_00005044, WALNUT_00005049, WALNUT_00005065, WALNUT_00005073, WALNUT_00005074, WALNUT_00005082, WALNUT_00005107, WALNUT_00005163, WALNUT_00005187,
WALNUT_00005206, WALNUT_00005214, WALNUT_00005295, WALNUT_00005313, WALNUT_00005324, WALNUT_00005339, WALNUT_00005365, WALNUT_00005374, WALNUT_00005443, WALNUT_00005511, WALNUT_00005519, WALNUT_00005533, WALNUT_00005534, WALNUT_00005537, WALNUT_00005540, WALNUT_00005578, WALNUT_00005599, WALNUT_00005605, WALNUT_00005622, WALNUT_00005649, WALNUT_00005656, WALNUT_00005681, WALNUT_00005688, WALNUT_00005739, WALNUT_00005755,
WALNUT_00005763, WALNUT_00005767, WALNUT_00005781, WALNUT_00005783, WALNUT_00005792, WALNUT_00005805, WALNUT_00005849, WALNUT_00005854, WALNUT_00005857, WALNUT_00005863, WALNUT_00005865, WALNUT_00005887, WALNUT_00005919, WALNUT_00005920, WALNUT_00005943, WALNUT_00005958, WALNUT_00005965, WALNUT_00005979, WALNUT_00005987, WALNUT_00006016, WALNUT_00006040, WALNUT_00006051, WALNUT_00006140, WALNUT_00006157, WALNUT_00006163,
WALNUT_00006167, WALNUT_00006177, WALNUT_00006193, WALNUT_00006194, WALNUT_00006226, WALNUT_00006245, WALNUT_00006249, WALNUT_00006259, WALNUT_00006260, WALNUT_00006278, WALNUT_00006281, WALNUT_00006283, WALNUT_00006297, WALNUT_00006301, WALNUT_00006309, WALNUT_00006335, WALNUT_00006337, WALNUT_00006343, WALNUT_00006371, WALNUT_00006384, WALNUT_00006399, WALNUT_00006407, WALNUT_00006411, WALNUT_00006414, WALNUT_00006417,
WALNUT_00006436, WALNUT_00006450, WALNUT_00006486, WALNUT_00006497, WALNUT_00006502, WALNUT_00006510, WALNUT_00006514, WALNUT_00006516, WALNUT_00006518, WALNUT_00006519, WALNUT_00006557, WALNUT_00006572, WALNUT_00006609, WALNUT_00006615, WALNUT_00006619, WALNUT_00006631, WALNUT_00006644, WALNUT_00006655, WALNUT_00006669, WALNUT_00006690, WALNUT_00006694, WALNUT_00006696, WALNUT_00006701, WALNUT_00006715, WALNUT_00006784,
WALNUT_00006796, WALNUT_00006812, WALNUT_00006818, WALNUT_00006827, WALNUT_00006845, WALNUT_00006878, WALNUT_00006880, WALNUT_00006913, WALNUT_00006955, WALNUT_00006962, WALNUT_00006963, WALNUT_00007004, WALNUT_00007011, WALNUT_00007019, WALNUT_00007024, WALNUT_00007029, WALNUT_00007034, WALNUT_00007040, WALNUT_00007047, WALNUT_00007048, WALNUT_00007056, WALNUT_00007066, WALNUT_00007097, WALNUT_00007123, WALNUT_00007153,
WALNUT_00007171, WALNUT_00007174, WALNUT_00007182, WALNUT_00007194, WALNUT_00007198, WALNUT_00007207, WALNUT_00007223, WALNUT_00007225, WALNUT_00007236, WALNUT_00007241, WALNUT_00007283, WALNUT_00007301, WALNUT_00007348, WALNUT_00007349, WALNUT_00007353, WALNUT_00007354, WALNUT_00007359, WALNUT_00007367, WALNUT_00007378, WALNUT_00007401, WALNUT_00007405, WALNUT_00007429, WALNUT_00007439, WALNUT_00007459, WALNUT_00007485,
WALNUT_00007497, WALNUT_00007544, WALNUT_00007569, WALNUT_00007587, WALNUT_00007588, WALNUT_00007596, WALNUT_00007597, WALNUT_00007701, WALNUT_00007735, WALNUT_00007740, WALNUT_00007775, WALNUT_00007778, WALNUT_00007779, WALNUT_00007816, WALNUT_00007829, WALNUT_00007831, WALNUT_00007832, WALNUT_00007851, WALNUT_00007873, WALNUT_00007888, WALNUT_00007907, WALNUT_00007937, WALNUT_00007963, WALNUT_00007990, WALNUT_00008008,
WALNUT_00008012, WALNUT_00008021, WALNUT_00008023, WALNUT_00008042, WALNUT_00008187, WALNUT_00008188, WALNUT_00008203, WALNUT_00008211, WALNUT_00008218, WALNUT_00008233, WALNUT_00008277, WALNUT_00008311, WALNUT_00008317, WALNUT_00008334, WALNUT_00008341, WALNUT_00008359, WALNUT_00008362, WALNUT_00008367, WALNUT_00008379, WALNUT_00008387, WALNUT_00008413, WALNUT_00008427, WALNUT_00008491, WALNUT_00008516, WALNUT_00008532,
WALNUT_00008617, WALNUT_00008618, WALNUT_00008650, WALNUT_00008652, WALNUT_00008655, WALNUT_00008666, WALNUT_00008681, WALNUT_00008693, WALNUT_00008694, WALNUT_00008695, WALNUT_00008718, WALNUT_00008724, WALNUT_00008732, WALNUT_00008758, WALNUT_00008786, WALNUT_00008830, WALNUT_00008851, WALNUT_00008874, WALNUT_00008882, WALNUT_00008889, WALNUT_00008902, WALNUT_00008904, WALNUT_00008908, WALNUT_00008938, WALNUT_00008944,
WALNUT_00008958, WALNUT_00009035, WALNUT_00009056, WALNUT_00009210, WALNUT_00009224, WALNUT_00009261, WALNUT_00009322, WALNUT_00009326, WALNUT_00009380, WALNUT_00009381, WALNUT_00009382, WALNUT_00009391, WALNUT_00009393, WALNUT_00009428, WALNUT_00009463, WALNUT_00009466, WALNUT_00009468, WALNUT_00009478, WALNUT_00009515, WALNUT_00009541, WALNUT_00009550, WALNUT_00009566, WALNUT_00009572, WALNUT_00009624, WALNUT_00009650,
WALNUT_00009657, WALNUT_00009665, WALNUT_00009676, WALNUT_00009679, WALNUT_00009682, WALNUT_00009689, WALNUT_00009694, WALNUT_00009707, WALNUT_00009710, WALNUT_00009715, WALNUT_00009742, WALNUT_00009766, WALNUT_00009781, WALNUT_00009782, WALNUT_00009786, WALNUT_00009792, WALNUT_00009828, WALNUT_00009848, WALNUT_00009851, WALNUT_00009859, WALNUT_00009886, WALNUT_00009901, WALNUT_00009920, WALNUT_00009942, WALNUT_00009957,
WALNUT_00009983, WALNUT_00010034, WALNUT_00010047, WALNUT_00010068, WALNUT_00010122, WALNUT_00010123, WALNUT_00010127, WALNUT_00010128, WALNUT_00010134, WALNUT_00010141, WALNUT_00010143, WALNUT_00010185, WALNUT_00010194, WALNUT_00010248, WALNUT_00010251, WALNUT_00010257, WALNUT_00010259, WALNUT_00010265, WALNUT_00010269, WALNUT_00010271, WALNUT_00010276, WALNUT_00010278, WALNUT_00010279, WALNUT_00010320, WALNUT_00010332,
WALNUT_00010338, WALNUT_00010341, WALNUT_00010348, WALNUT_00010366, WALNUT_00010371, WALNUT_00010378, WALNUT_00010389, WALNUT_00010392, WALNUT_00010401, WALNUT_00010408, WALNUT_00010421, WALNUT_00010441, WALNUT_00010456, WALNUT_00010502, WALNUT_00010552, WALNUT_00010621, WALNUT_00010644, WALNUT_00010648, WALNUT_00010671, WALNUT_00010674, WALNUT_00010706, WALNUT_00010738, WALNUT_00010783, WALNUT_00010799, WALNUT_00010806,
WALNUT_00010809, WALNUT_00010841, WALNUT_00010851, WALNUT_00010855, WALNUT_00010857, WALNUT_00010873, WALNUT_00010879, WALNUT_00010882, WALNUT_00010887, WALNUT_00010889, WALNUT_00010893, WALNUT_00010929, WALNUT_00010934, WALNUT_00010939, WALNUT_00010945, WALNUT_00010956, WALNUT_00010962, WALNUT_00010985, WALNUT_00011012, WALNUT_00011059, WALNUT_00011068, WALNUT_00011070, WALNUT_00011072, WALNUT_00011116, WALNUT_00011117,
WALNUT_00011136, WALNUT_00011143, WALNUT_00011145, WALNUT_00011151, WALNUT_00011152, WALNUT_00011157, WALNUT_00011193, WALNUT_00011222, WALNUT_00011238, WALNUT_00011255, WALNUT_00011256, WALNUT_00011266, WALNUT_00011283, WALNUT_00011293, WALNUT_00011298, WALNUT_00011303, WALNUT_00011304, WALNUT_00011311, WALNUT_00011336, WALNUT_00011344, WALNUT_00011374, WALNUT_00011380, WALNUT_00011404, WALNUT_00011424, WALNUT_00011437,
WALNUT_00011447, WALNUT_00011449, WALNUT_00011458, WALNUT_00011461, WALNUT_00011486, WALNUT_00011528, WALNUT_00011539, WALNUT_00011561, WALNUT_00011563, WALNUT_00011566, WALNUT_00011567, WALNUT_00011571, WALNUT_00011576, WALNUT_00011582, WALNUT_00011617, WALNUT_00011625, WALNUT_00011629, WALNUT_00011662, WALNUT_00011664, WALNUT_00011671, WALNUT_00011689, WALNUT_00011755, WALNUT_00011758, WALNUT_00011767, WALNUT_00011789,
WALNUT_00011843, WALNUT_00011862, WALNUT_00011894, WALNUT_00011910, WALNUT_00011920, WALNUT_00011928, WALNUT_00011934, WALNUT_00011938, WALNUT_00011954, WALNUT_00011967, WALNUT_00012000, WALNUT_00012007, WALNUT_00012017, WALNUT_00012019, WALNUT_00012030, WALNUT_00012035, WALNUT_00012063, WALNUT_00012111, WALNUT_00012124, WALNUT_00012136, WALNUT_00012177, WALNUT_00012189, WALNUT_00012206, WALNUT_00012209, WALNUT_00012226,
WALNUT_00012235, WALNUT_00012257, WALNUT_00012268, WALNUT_00012278, WALNUT_00012281, WALNUT_00012295, WALNUT_00012338, WALNUT_00012352, WALNUT_00012372, WALNUT_00012385, WALNUT_00012389, WALNUT_00012394, WALNUT_00012464, WALNUT_00012510, WALNUT_00012512, WALNUT_00012551, WALNUT_00012567, WALNUT_00012571, WALNUT_00012574, WALNUT_00012580, WALNUT_00012596, WALNUT_00012602, WALNUT_00012653, WALNUT_00012667, WALNUT_00012671,
WALNUT_00012678, WALNUT_00012696, WALNUT_00012708, WALNUT_00012713, WALNUT_00012716, WALNUT_00012725, WALNUT_00012787, WALNUT_00012800, WALNUT_00012813, WALNUT_00012820, WALNUT_00012855, WALNUT_00012856, WALNUT_00012857, WALNUT_00012891, WALNUT_00012911, WALNUT_00012914, WALNUT_00012916, WALNUT_00012939, WALNUT_00012964, WALNUT_00012968, WALNUT_00012977, WALNUT_00013039, WALNUT_00013055, WALNUT_00013071, WALNUT_00013083,
WALNUT_00013133, WALNUT_00013138, WALNUT_00013143, WALNUT_00013189, WALNUT_00013208, WALNUT_00013214, WALNUT_00013217, WALNUT_00013254, WALNUT_00013271, WALNUT_00013295, WALNUT_00013303, WALNUT_00013319, WALNUT_00013327, WALNUT_00013332, WALNUT_00013359, WALNUT_00013394, WALNUT_00013396, WALNUT_00013485, WALNUT_00013500, WALNUT_00013521, WALNUT_00013523, WALNUT_00013565, WALNUT_00013573, WALNUT_00013592, WALNUT_00013600,
WALNUT_00013656, WALNUT_00013660, WALNUT_00013661, WALNUT_00013664, WALNUT_00013667, WALNUT_00013684, WALNUT_00013687, WALNUT_00013743, WALNUT_00013783, WALNUT_00013826, WALNUT_00013860, WALNUT_00013865, WALNUT_00013866, WALNUT_00013883, WALNUT_00013884, WALNUT_00013892, WALNUT_00013932, WALNUT_00013935, WALNUT_00013936, WALNUT_00013946, WALNUT_00013952, WALNUT_00013972, WALNUT_00013978, WALNUT_00014003, WALNUT_00014006,
WALNUT_00014013, WALNUT_00014076, WALNUT_00014079, WALNUT_00014087, WALNUT_00014104, WALNUT_00014125, WALNUT_00014149, WALNUT_00014209, WALNUT_00014220, WALNUT_00014258, WALNUT_00014266, WALNUT_00014311, WALNUT_00014358, WALNUT_00014417, WALNUT_00014430, WALNUT_00014437, WALNUT_00014453, WALNUT_00014468, WALNUT_00014483, WALNUT_00014494, WALNUT_00014497, WALNUT_00014508, WALNUT_00014510, WALNUT_00014526, WALNUT_00014530,
WALNUT_00014539, WALNUT_00014541, WALNUT_00014544, WALNUT_00014555, WALNUT_00014595, WALNUT_00014609, WALNUT_00014635, WALNUT_00014637, WALNUT_00014644, WALNUT_00014660, WALNUT_00014668, WALNUT_00014676, WALNUT_00014688, WALNUT_00014692, WALNUT_00014697, WALNUT_00014702, WALNUT_00014705, WALNUT_00014714, WALNUT_00014745, WALNUT_00014784, WALNUT_00014801, WALNUT_00014809, WALNUT_00014848, WALNUT_00014857, WALNUT_00014861,
WALNUT_00014880, WALNUT_00014915, WALNUT_00014972, WALNUT_00015009, WALNUT_00015068, WALNUT_00015075, WALNUT_00015085, WALNUT_00015110, WALNUT_00015111, WALNUT_00015158, WALNUT_00015248, WALNUT_00015278, WALNUT_00015286, WALNUT_00015291, WALNUT_00015292, WALNUT_00015311, WALNUT_00015313, WALNUT_00015378, WALNUT_00015380, WALNUT_00015384, WALNUT_00015403, WALNUT_00015415, WALNUT_00015423, WALNUT_00015446, WALNUT_00015488,
WALNUT_00015491, WALNUT_00015503, WALNUT_00015525, WALNUT_00015534, WALNUT_00015537, WALNUT_00015545, WALNUT_00015557, WALNUT_00015570, WALNUT_00015583, WALNUT_00015616, WALNUT_00015626, WALNUT_00015635, WALNUT_00015636, WALNUT_00015647, WALNUT_00015668, WALNUT_00015722, WALNUT_00015741, WALNUT_00015779, WALNUT_00015788, WALNUT_00015814, WALNUT_00015821, WALNUT_00015843, WALNUT_00015857, WALNUT_00015859, WALNUT_00015947,
WALNUT_00015954, WALNUT_00015965, WALNUT_00016021, WALNUT_00016030, WALNUT_00016039, WALNUT_00016046, WALNUT_00016104, WALNUT_00016129, WALNUT_00016130, WALNUT_00016233, WALNUT_00016268, WALNUT_00016281, WALNUT_00016283, WALNUT_00016288, WALNUT_00016318, WALNUT_00016321, WALNUT_00016329, WALNUT_00016337, WALNUT_00016343, WALNUT_00016352, WALNUT_00016361, WALNUT_00016427, WALNUT_00016434, WALNUT_00016452, WALNUT_00016478,
WALNUT_00016496, WALNUT_00016497, WALNUT_00016498, WALNUT_00016503, WALNUT_00016505, WALNUT_00016524, WALNUT_00016560, WALNUT_00016622, WALNUT_00016655, WALNUT_00016664, WALNUT_00016696, WALNUT_00016701, WALNUT_00016703, WALNUT_00016709, WALNUT_00016746, WALNUT_00016750, WALNUT_00016770, WALNUT_00016789, WALNUT_00016801, WALNUT_00016815, WALNUT_00016844, WALNUT_00016873, WALNUT_00016877, WALNUT_00016883, WALNUT_00016948,
WALNUT_00016951, WALNUT_00016992, WALNUT_00017000, WALNUT_00017015, WALNUT_00017017, WALNUT_00017035, WALNUT_00017049, WALNUT_00017052, WALNUT_00017111, WALNUT_00017112, WALNUT_00017163, WALNUT_00017175, WALNUT_00017177, WALNUT_00017219, WALNUT_00017274, WALNUT_00017276, WALNUT_00017277, WALNUT_00017280, WALNUT_00017300, WALNUT_00017308, WALNUT_00017360, WALNUT_00017374, WALNUT_00017414, WALNUT_00017448, WALNUT_00017456,
WALNUT_00017480, WALNUT_00017496, WALNUT_00017519, WALNUT_00017524, WALNUT_00017542, WALNUT_00017562, WALNUT_00017567, WALNUT_00017568, WALNUT_00017598, WALNUT_00017612, WALNUT_00017639, WALNUT_00017670, WALNUT_00017692, WALNUT_00017718, WALNUT_00017756, WALNUT_00017773, WALNUT_00017774, WALNUT_00017775, WALNUT_00017776, WALNUT_00017779, WALNUT_00017823, WALNUT_00017828, WALNUT_00017829, WALNUT_00017840, WALNUT_00017854,
WALNUT_00017857, WALNUT_00017869, WALNUT_00017877, WALNUT_00017897, WALNUT_00017924, WALNUT_00017926, WALNUT_00017948, WALNUT_00017971, WALNUT_00017975, WALNUT_00017977, WALNUT_00017984, WALNUT_00017992, WALNUT_00017999, WALNUT_00018016, WALNUT_00018037, WALNUT_00018053, WALNUT_00018066, WALNUT_00018081, WALNUT_00018093, WALNUT_00018113, WALNUT_00018145, WALNUT_00018165, WALNUT_00018174, WALNUT_00018189, WALNUT_00018226,
WALNUT_00018246, WALNUT_00018330, WALNUT_00018369, WALNUT_00018404, WALNUT_00018424, WALNUT_00018468, WALNUT_00018473, WALNUT_00018496, WALNUT_00018551, WALNUT_00018566, WALNUT_00018644, WALNUT_00018646, WALNUT_00018663, WALNUT_00018731, WALNUT_00018732, WALNUT_00018733, WALNUT_00018734, WALNUT_00018764, WALNUT_00018791, WALNUT_00018825, WALNUT_00018830, WALNUT_00018839, WALNUT_00018841, WALNUT_00018846, WALNUT_00018859,
WALNUT_00018865, WALNUT_00018871, WALNUT_00018909, WALNUT_00018923, WALNUT_00018932, WALNUT_00018938, WALNUT_00018950, WALNUT_00018979, WALNUT_00018984, WALNUT_00019004, WALNUT_00019021, WALNUT_00019030, WALNUT_00019042, WALNUT_00019049, WALNUT_00019059, WALNUT_00019067, WALNUT_00019085, WALNUT_00019124, WALNUT_00019140, WALNUT_00019142, WALNUT_00019151, WALNUT_00019188, WALNUT_00019191, WALNUT_00019208, WALNUT_00019209,
WALNUT_00019212, WALNUT_00019236, WALNUT_00019259, WALNUT_00019283, WALNUT_00019302, WALNUT_00019305, WALNUT_00019336, WALNUT_00019363, WALNUT_00019376, WALNUT_00019392, WALNUT_00019416, WALNUT_00019422, WALNUT_00019424, WALNUT_00019453, WALNUT_00019454, WALNUT_00019456, WALNUT_00019480, WALNUT_00019515, WALNUT_00019523, WALNUT_00019564, WALNUT_00019571, WALNUT_00019588, WALNUT_00019595, WALNUT_00019602, WALNUT_00019612,
WALNUT_00019629, WALNUT_00019637, WALNUT_00019661, WALNUT_00019664, WALNUT_00019671, WALNUT_00019678, WALNUT_00019683, WALNUT_00019688, WALNUT_00019715, WALNUT_00019734, WALNUT_00019799, WALNUT_00019826, WALNUT_00019841, WALNUT_00019877, WALNUT_00019902, WALNUT_00019905, WALNUT_00019907, WALNUT_00019946, WALNUT_00019961, WALNUT_00019964, WALNUT_00019992, WALNUT_00019996, WALNUT_00020001, WALNUT_00020002, WALNUT_00020038,
WALNUT_00020039, WALNUT_00020052, WALNUT_00020053, WALNUT_00020080, WALNUT_00020088, WALNUT_00020105, WALNUT_00020139, WALNUT_00020140, WALNUT_00020152, WALNUT_00020156, WALNUT_00020160, WALNUT_00020163, WALNUT_00020170, WALNUT_00020204, WALNUT_00020226, WALNUT_00020243, WALNUT_00020252, WALNUT_00020260, WALNUT_00020282, WALNUT_00020307, WALNUT_00020334, WALNUT_00020354, WALNUT_00020404, WALNUT_00020414, WALNUT_00020457,
WALNUT_00020462, WALNUT_00020485, WALNUT_00020497, WALNUT_00020504, WALNUT_00020520, WALNUT_00020529, WALNUT_00020543, WALNUT_00020552, WALNUT_00020557, WALNUT_00020564, WALNUT_00020570, WALNUT_00020571, WALNUT_00020577, WALNUT_00020622, WALNUT_00020634, WALNUT_00020642, WALNUT_00020663, WALNUT_00020697, WALNUT_00020707, WALNUT_00020716, WALNUT_00020732, WALNUT_00020742, WALNUT_00020743, WALNUT_00020836, WALNUT_00020862,
WALNUT_00020871, WALNUT_00020875, WALNUT_00020881, WALNUT_00020950, WALNUT_00020974, WALNUT_00021010, WALNUT_00021023, WALNUT_00021024, WALNUT_00021039, WALNUT_00021131, WALNUT_00021138, WALNUT_00021159, WALNUT_00021224, WALNUT_00021246, WALNUT_00021276, WALNUT_00021289, WALNUT_00021312, WALNUT_00021343, WALNUT_00021378, WALNUT_00021408, WALNUT_00021477, WALNUT_00021493, WALNUT_00021494, WALNUT_00021505, WALNUT_00021507,
WALNUT_00021516, WALNUT_00021524, WALNUT_00021574, WALNUT_00021613, WALNUT_00021636, WALNUT_00021669, WALNUT_00021711, WALNUT_00021714, WALNUT_00021747, WALNUT_00021762, WALNUT_00021775, WALNUT_00021786, WALNUT_00021847, WALNUT_00021855, WALNUT_00021866, WALNUT_00021899, WALNUT_00021920, WALNUT_00021923, WALNUT_00021945, WALNUT_00021948, WALNUT_00021949, WALNUT_00021952, WALNUT_00021953, WALNUT_00021955, WALNUT_00021971,
WALNUT_00021978, WALNUT_00021993, WALNUT_00021997, WALNUT_00022013, WALNUT_00022030, WALNUT_00022060, WALNUT_00022070, WALNUT_00022086, WALNUT_00022103, WALNUT_00022143, WALNUT_00022185, WALNUT_00022210, WALNUT_00022216, WALNUT_00022235, WALNUT_00022237, WALNUT_00022253, WALNUT_00022261, WALNUT_00022262, WALNUT_00022276, WALNUT_00022279, WALNUT_00022296, WALNUT_00022300, WALNUT_00022311, WALNUT_00022327, WALNUT_00022331,
WALNUT_00022343, WALNUT_00022382, WALNUT_00022386, WALNUT_00022391, WALNUT_00022392, WALNUT_00022455, WALNUT_00022460, WALNUT_00022469, WALNUT_00022494, WALNUT_00022537, WALNUT_00022569, WALNUT_00022576, WALNUT_00022583, WALNUT_00022595, WALNUT_00022598, WALNUT_00022603, WALNUT_00022622, WALNUT_00022625, WALNUT_00022635, WALNUT_00022647, WALNUT_00022648, WALNUT_00022663, WALNUT_00022670, WALNUT_00022681, WALNUT_00022690,
WALNUT_00022727, WALNUT_00022774, WALNUT_00022784, WALNUT_00022793, WALNUT_00022795, WALNUT_00022824, WALNUT_00022832, WALNUT_00022843, WALNUT_00022854, WALNUT_00022861, WALNUT_00022867, WALNUT_00022884, WALNUT_00022905, WALNUT_00022938, WALNUT_00022940, WALNUT_00022977, WALNUT_00022978, WALNUT_00023001, WALNUT_00023022, WALNUT_00023026, WALNUT_00023062, WALNUT_00023068, WALNUT_00023073, WALNUT_00023084, WALNUT_00023089,
WALNUT_00023095, WALNUT_00023096, WALNUT_00023119, WALNUT_00023158, WALNUT_00023201, WALNUT_00023224, WALNUT_00023241, WALNUT_00023260, WALNUT_00023292, WALNUT_00023335, WALNUT_00023345, WALNUT_00023347, WALNUT_00023353, WALNUT_00023386, WALNUT_00023413, WALNUT_00023428, WALNUT_00023493, WALNUT_00023497, WALNUT_00023502, WALNUT_00023523, WALNUT_00023531, WALNUT_00023565, WALNUT_00023578, WALNUT_00023591, WALNUT_00023614,
WALNUT_00023615, WALNUT_00023632, WALNUT_00023649, WALNUT_00023679, WALNUT_00023700, WALNUT_00023749, WALNUT_00023775, WALNUT_00023777, WALNUT_00023785, WALNUT_00023790, WALNUT_00023799, WALNUT_00023803, WALNUT_00023805, WALNUT_00023806, WALNUT_00023846, WALNUT_00023860, WALNUT_00023867, WALNUT_00023909, WALNUT_00023948, WALNUT_00023967, WALNUT_00023987, WALNUT_00023996, WALNUT_00024001, WALNUT_00024031, WALNUT_00024094,
WALNUT_00024109, WALNUT_00024115, WALNUT_00024156, WALNUT_00024171, WALNUT_00024179, WALNUT_00024235, WALNUT_00024248, WALNUT_00024260, WALNUT_00024269, WALNUT_00024277, WALNUT_00024299, WALNUT_00024308, WALNUT_00024350, WALNUT_00024360, WALNUT_00024370, WALNUT_00024392, WALNUT_00024394, WALNUT_00024409, WALNUT_00024461, WALNUT_00024463, WALNUT_00024481, WALNUT_00024485, WALNUT_00024486, WALNUT_00024495, WALNUT_00024525,
WALNUT_00024538, WALNUT_00024544, WALNUT_00024568, WALNUT_00024581, WALNUT_00024590, WALNUT_00024591, WALNUT_00024598, WALNUT_00024636, WALNUT_00024667, WALNUT_00024701, WALNUT_00024740, WALNUT_00024764, WALNUT_00024844, WALNUT_00024845, WALNUT_00024851, WALNUT_00024860, WALNUT_00024870, WALNUT_00024895, WALNUT_00024975, WALNUT_00024980, WALNUT_00025040, WALNUT_00025068, WALNUT_00025089, WALNUT_00025108, WALNUT_00025117,
WALNUT_00025138, WALNUT_00025139, WALNUT_00025158, WALNUT_00025169, WALNUT_00025172, WALNUT_00025203, WALNUT_00025204, WALNUT_00025218, WALNUT_00025222, WALNUT_00025225, WALNUT_00025236, WALNUT_00025256, WALNUT_00025268, WALNUT_00025336, WALNUT_00025363, WALNUT_00025382, WALNUT_00025441, WALNUT_00025444, WALNUT_00025456, WALNUT_00025515, WALNUT_00025534, WALNUT_00025548, WALNUT_00025555, WALNUT_00025607, WALNUT_00025610,
WALNUT_00025623, WALNUT_00025662, WALNUT_00025711, WALNUT_00025720, WALNUT_00025722, WALNUT_00025726, WALNUT_00025734, WALNUT_00025752, WALNUT_00025776, WALNUT_00025852, WALNUT_00025855, WALNUT_00025865, WALNUT_00025869, WALNUT_00025900, WALNUT_00025932, WALNUT_00025936, WALNUT_00025954, WALNUT_00025976, WALNUT_00025987, WALNUT_00026012, WALNUT_00026018, WALNUT_00026022, WALNUT_00026041, WALNUT_00026042, WALNUT_00026044,
WALNUT_00026087, WALNUT_00026090, WALNUT_00026096, WALNUT_00026097, WALNUT_00026098, WALNUT_00026104, WALNUT_00026110, WALNUT_00026121, WALNUT_00026168, WALNUT_00026173, WALNUT_00026198, WALNUT_00026211, WALNUT_00026213, WALNUT_00026229, WALNUT_00026286, WALNUT_00026290, WALNUT_00026305, WALNUT_00026512, WALNUT_00026564, WALNUT_00026565, WALNUT_00026587, WALNUT_00026609, WALNUT_00026625, WALNUT_00026653, WALNUT_00026655,
WALNUT_00026668, WALNUT_00026670, WALNUT_00026686, WALNUT_00026693, WALNUT_00026721, WALNUT_00026738, WALNUT_00026743, WALNUT_00026745, WALNUT_00026749, WALNUT_00026773, WALNUT_00026775, WALNUT_00026794, WALNUT_00026804, WALNUT_00026813, WALNUT_00026835, WALNUT_00026839, WALNUT_00026857, WALNUT_00026859, WALNUT_00026866, WALNUT_00026905, WALNUT_00026906, WALNUT_00026911, WALNUT_00026938, WALNUT_00026939, WALNUT_00026969,
WALNUT_00027147, WALNUT_00027169, WALNUT_00027183, WALNUT_00027184, WALNUT_00027201, WALNUT_00027285, WALNUT_00027301, WALNUT_00027303, WALNUT_00027313, WALNUT_00027336, WALNUT_00027351, WALNUT_00027355, WALNUT_00027385, WALNUT_00027408, WALNUT_00027421, WALNUT_00027424, WALNUT_00027460, WALNUT_00027518, WALNUT_00027528, WALNUT_00027551, WALNUT_00027569, WALNUT_00027595, WALNUT_00027679, WALNUT_00027680, WALNUT_00027686,
WALNUT_00027704, WALNUT_00027728, WALNUT_00027729, WALNUT_00027758, WALNUT_00027777, WALNUT_00027807, WALNUT_00027820, WALNUT_00027828, WALNUT_00027897, WALNUT_00027914, WALNUT_00027957, WALNUT_00027965, WALNUT_00028015, WALNUT_00028016, WALNUT_00028021, WALNUT_00028022, WALNUT_00028065, WALNUT_00028074, WALNUT_00028117, WALNUT_00028182, WALNUT_00028186, WALNUT_00028236, WALNUT_00028245, WALNUT_00028252, WALNUT_00028271,
WALNUT_00028333, WALNUT_00028357, WALNUT_00028377, WALNUT_00028424, WALNUT_00028436, WALNUT_00028452, WALNUT_00028460, WALNUT_00028477, WALNUT_00028494, WALNUT_00028510, WALNUT_00028549, WALNUT_00028551, WALNUT_00028555, WALNUT_00028564, WALNUT_00028571, WALNUT_00028575, WALNUT_00028633, WALNUT_00028717, WALNUT_00028756, WALNUT_00028765, WALNUT_00028817, WALNUT_00028844, WALNUT_00028874, WALNUT_00028888, WALNUT_00028918,
WALNUT_00028934, WALNUT_00028944, WALNUT_00028984, WALNUT_00028996, WALNUT_00029013, WALNUT_00029023, WALNUT_00029043, WALNUT_00029060, WALNUT_00029068, WALNUT_00029077, WALNUT_00029078, WALNUT_00029106, WALNUT_00029134, WALNUT_00029146, WALNUT_00029155, WALNUT_00029161, WALNUT_00029188, WALNUT_00029190, WALNUT_00029213, WALNUT_00029287, WALNUT_00029288, WALNUT_00029294, WALNUT_00029377, WALNUT_00029384, WALNUT_00029386,
WALNUT_00029391, WALNUT_00029465, WALNUT_00029473, WALNUT_00029503, WALNUT_00029543, WALNUT_00029561, WALNUT_00029579, WALNUT_00029581, WALNUT_00029695, WALNUT_00029754, WALNUT_00029782, WALNUT_00029813, WALNUT_00029835, WALNUT_00029838, WALNUT_00029888, WALNUT_00029893, WALNUT_00029908, WALNUT_00029951, WALNUT_00030010, WALNUT_00030040, WALNUT_00030052, WALNUT_00030059, WALNUT_00030091, WALNUT_00030153, WALNUT_00030162,
WALNUT_00030167, WALNUT_00030199, WALNUT_00030273, WALNUT_00030343, WALNUT_00030362, WALNUT_00030399, WALNUT_00030447, WALNUT_00030448, WALNUT_00030464, WALNUT_00030483, WALNUT_00030491, WALNUT_00030505, WALNUT_00030560, WALNUT_00030607, WALNUT_00030622, WALNUT_00030655, WALNUT_00030658, WALNUT_00030676, WALNUT_00030688, WALNUT_00030817, WALNUT_00030869, WALNUT_00030872, WALNUT_00030947, WALNUT_00030970, WALNUT_00030976,
WALNUT_00031156, WALNUT_00031207, WALNUT_00031253, WALNUT_00031305, WALNUT_00031350, WALNUT_00031458, WALNUT_00031464, WALNUT_00031477, WALNUT_00031482, WALNUT_00031497, WALNUT_00031507, WALNUT_00031651, WALNUT_00031660, WALNUT_00031680, WALNUT_00031699, WALNUT_00031707, WALNUT_00031727, WALNUT_00031765, WALNUT_00031811, WALNUT_00031847, WALNUT_00031857, WALNUT_00031895, WALNUT_00031930, WALNUT_00031932, WALNUT_00031937,
WALNUT_00032069, WALNUT_00032113, WALNUT_00032114, WALNUT_00032162, WALNUT_00032175, WALNUT_00032215, WALNUT_00032237, WALNUT_00032240, WALNUT_00032265, WALNUT_00032276, WALNUT_00032281
